L-lysine biosynthesis via DAP pathway in Paenibacillus pasadenensis

Class: Amino-acid biosynthesis. Proteins placed by automatic annotation (unreviewed entries).

Sub-pathway: (S)-tetrahydrodipicolinate from L-aspartate
Step 1 of 4: aspartate kinase (EC 2.7.2.4). Genes: B8V81_3970 (A0A2N5N5H2), B8V81_4573 (A0A2N5N727)
  L-aspartate + ATP = 4-phospho-L-aspartate + ADP [RHEA:23776]
Step 3 of 4: 4-hydroxy-tetrahydrodipicolinate synthase (EC 4.3.3.7). Genes: dapA (B8V81_4572, A0A2N5N714)
  L-aspartate 4-semialdehyde + pyruvate = (2S,4S)-4-hydroxy-2,3,4,5-tetrahydrodipicolinate + H2O + H(+) [RHEA:34171]
Step 4 of 4: 4-hydroxy-tetrahydrodipicolinate reductase (EC 1.17.1.8). Genes: dapB (B8V81_4111, A0A2N5N5V4)
  (S)-2,3,4,5-tetrahydrodipicolinate + NADP(+) + H2O = (2S,4S)-4-hydroxy-2,3,4,5-tetrahydrodipicolinate + NADPH + H(+) [RHEA:35331]
  (S)-2,3,4,5-tetrahydrodipicolinate + NAD(+) + H2O = (2S,4S)-4-hydroxy-2,3,4,5-tetrahydrodipicolinate + NADH + H(+) [RHEA:35323]

Sub-pathway: DL-2,6-diaminopimelate from (S)-tetrahydrodipicolinate
Step 1 of 1: diaminopimelate dehydrogenase (EC 1.4.1.16). Genes: B8V81_1794 (A0A2N5NBC8)
  meso-2,6-diaminopimelate + NADP(+) + H2O = (S)-2-amino-6-oxoheptanedioate + NH4(+) + NADPH + H(+) [RHEA:13561]

Sub-pathway: LL-2,6-diaminopimelate from (S)-tetrahydrodipicolinate (aminotransferase route)
Step 1 of 1: LL-diaminopimelate aminotransferase (EC 2.6.1.83). Genes: B8V81_4875 (A0A2N5N7X4)
  (2S,6S)-2,6-diaminopimelate + 2-oxoglutarate = (S)-2,3,4,5-tetrahydrodipicolinate + L-glutamate + H2O + H(+) [RHEA:23988]

Sub-pathway: DL-2,6-diaminopimelate from LL-2,6-diaminopimelate
Step 1 of 1: diaminopimelate epimerase (EC 5.1.1.7). Genes: dapF (B8V81_4776, A0A2N5N7P5)
  (2S,6S)-2,6-diaminopimelate = meso-2,6-diaminopimelate [RHEA:15393]

Sub-pathway: L-lysine from DL-2,6-diaminopimelate
Step 1 of 1: diaminopimelate decarboxylase (EC 4.1.1.20). Genes: lysA (B8V81_4024, A0A2N5N5K8)
  meso-2,6-diaminopimelate + H(+) = L-lysine + CO2 [RHEA:15101]
